Menaquinone biosynthesis in Puniceicoccus vermicola

Class: Quinol/quinone metabolism. Proteins placed by automatic annotation (unreviewed entries).

Sub-pathway: menaquinol from 1,4-dihydroxy-2-naphthoate
Step 1 of 2: 1,4-dihydroxy-2-naphthoate polyprenyltransferase (EC 2.5.1.74). Genes: menA (H5P30_11165, A0A7X1AYJ7)
  an all-trans-polyprenyl diphosphate + 1,4-dihydroxy-2-naphthoate + H(+) = a 2-demethylmenaquinol + CO2 + diphosphate [RHEA:26478]
Step 2 of 2: demethylmenaquinone methyltransferase (EC 2.1.1.163). Genes: ubiE (H5P30_09165, A0A7X1AXY6)
  a 2-demethylmenaquinol + S-adenosyl-L-methionine = a menaquinol + S-adenosyl-L-homocysteine + H(+) [RHEA:42640]

Not placed at a step:
Member: 2-succinyl-5-enolpyruvyl-6-hydroxy-3-cyclohexene-1-carboxylic-acid synthase (EC 2.2.1.9). Genes: menD (H5P30_16870, A0A7X1B0N3)
  isochorismate + 2-oxoglutarate + H(+) = 5-enolpyruvoyl-6-hydroxy-2-succinyl-cyclohex-3-ene-1-carboxylate + CO2 [RHEA:25593]
Member: 1,4-dihydroxy-2-naphthoyl-CoA synthase (EC 4.1.3.36). Genes: menB (H5P30_10850, A0A7X1AYD4)
  2-succinylbenzoyl-CoA + H(+) = 1,4-dihydroxy-2-naphthoyl-CoA + H2O [RHEA:26562]
